A KEGG organism pathway
Organism: Oceanisphaera profunda (Prokaryotes > Bacteria > other Gammaproteobacteria > Oceanisphaera)
Projected from a reference pathway through KEGG orthologs, so not all of it need apply to this organism.

[Reaction sequence 1]
1. Pimeloyl-[acyl-carrier protein] => 8-Amino-7-oxononanoate. Pimeloyl-[acyl-carrier protein] + L-Alanine <=> 8-Amino-7-oxononanoate + Acyl-carrier protein + CO2 (R10124, EC 2.3.1.47). Catalysed by 8-amino-7-oxononanoate synthase: CBP31_14290.
2. New starting compound: Pimeloyl-CoA => 8-Amino-7-oxononanoate. Pimeloyl-CoA + L-Alanine <=> 8-Amino-7-oxononanoate + CoA + CO2 (R03210, EC 2.3.1.47). Catalysed by 8-amino-7-oxononanoate synthase: CBP31_14290.
3. 8-Amino-7-oxononanoate => 7,8-Diaminononanoate. S-Adenosyl-L-methionine + 8-Amino-7-oxononanoate <=> S-Adenosyl-4-methylthio-2-oxobutanoate + 7,8-Diaminononanoate (R03231, EC 2.6.1.62). Catalysed by adenosylmethionine---8-amino-7-oxononanoate aminotransferase: CBP31_14280.
4. 7,8-Diaminononanoate => Dethiobiotin. ATP + 7,8-Diaminononanoate + CO2 <=> ADP + Orthophosphate + Dethiobiotin (R03182, EC 6.3.3.3). Catalysed by dethiobiotin synthetase: CBP31_14300.
5. Dethiobiotin => Biotin. Dethiobiotin + Sulfur donor + 2 S-Adenosyl-L-methionine + 2 e- + 2 H+ <=> Biotin + 2 L-Methionine + 2 5'-Deoxyadenosine (R01078, EC 2.8.1.6). Catalysed by biotin synthase: CBP31_14285.

[Reaction sequence 2 (genes listed for only part of it)]
1. Malonyl-[acyl-carrier protein] => Malonyl-[acp] methyl ester. S-Adenosyl-L-methionine + Malonyl-[acyl-carrier protein] <=> S-Adenosyl-L-homocysteine + Malonyl-[acp] methyl ester (R09543, EC 2.1.1.197). Catalysed by malonyl-CoA O-methyltransferase: CBP31_14295.
2. Malonyl-[acp] methyl ester => 3-Ketoglutaryl-[acp] methyl ester. Malonyl-[acp] methyl ester + Malonyl-[acyl-carrier protein] <=> 3-Ketoglutaryl-[acp] methyl ester + CO2 + Acyl-carrier protein (R10115, EC 2.3.1.179, 2.3.1.41). Catalysed by 3-oxoacyl-[acyl-carrier-protein] synthase I: CBP31_01605; 3-oxoacyl-[acyl-carrier-protein] synthase II: CBP31_15190.
3. 3-Ketoglutaryl-[acp] methyl ester => 3-Hydroxyglutaryl-[acp] methyl ester. 3-Ketoglutaryl-[acp] methyl ester + NADPH + H+ <=> 3-Hydroxyglutaryl-[acp] methyl ester + NADP+ (R10116, EC 1.1.1.100). Catalysed by 3-oxoacyl-[acyl-carrier protein] reductase: CBP31_00995, fabG (CBP31_04635), CBP31_07420, CBP31_10630, fabG (CBP31_15180).
4. 3-Hydroxyglutaryl-[acp] methyl ester => Enoylglutaryl-[acp] methyl ester. 3-Hydroxyglutaryl-[acp] methyl ester <=> Enoylglutaryl-[acp] methyl ester + H2O (R10117, EC 4.2.1.59). Catalysed by 3-hydroxyacyl-[acyl-carrier-protein] dehydratase: CBP31_03190.
5. Enoylglutaryl-[acp] methyl ester => Glutaryl-[acp] methyl ester. Reaction R10118. No gene is listed for this step.
6. Glutaryl-[acp] methyl ester => 3-Ketopimeloyl-[acp] methyl ester. Glutaryl-[acp] methyl ester + Malonyl-[acyl-carrier protein] <=> 3-Ketopimeloyl-[acp] methyl ester + CO2 + Acyl-carrier protein (R10119, EC 2.3.1.179, 2.3.1.41). Catalysed by 3-oxoacyl-[acyl-carrier-protein] synthase I: CBP31_01605; 3-oxoacyl-[acyl-carrier-protein] synthase II: CBP31_15190.
7. 3-Ketopimeloyl-[acp] methyl ester => 3-Hydroxypimeloyl-[acp] methyl ester. 3-Ketopimeloyl-[acp] methyl ester + NADPH + H+ <=> 3-Hydroxypimeloyl-[acp] methyl ester + NADP+ (R10120, EC 1.1.1.100). Catalysed by 3-oxoacyl-[acyl-carrier protein] reductase: CBP31_00995, fabG, CBP31_07420, CBP31_10630.
8. 3-Hydroxypimeloyl-[acp] methyl ester => Enoylpimeloyl-[acp] methyl ester. 3-Hydroxypimeloyl-[acp] methyl ester <=> Enoylpimeloyl-[acp] methyl ester + H2O (R10121, EC 4.2.1.59). Catalysed by 3-hydroxyacyl-[acyl-carrier-protein] dehydratase: CBP31_03190.
9. Enoylpimeloyl-[acp] methyl ester => Pimeloyl-[acyl-carrier protein] methyl ester. Reaction R10122. No gene is listed for this step.
10. Pimeloyl-[acyl-carrier protein] methyl ester => Pimeloyl-[acyl-carrier protein]. Pimeloyl-[acyl-carrier protein] methyl ester + H2O <=> Pimeloyl-[acyl-carrier protein] + Methanol (R09725, EC 3.1.1.85). Catalysed by pimeloyl-[acyl-carrier protein] methyl ester esterase: CBP31_06235.

[Further reactions]
8-Amino-7-(carboxyamino)nonanoate => Dethiobiotin. 8-Amino-7-(carboxyamino)nonanoate + ATP <=> Dethiobiotin + ADP + Orthophosphate (R12934, EC 6.3.3.3). Catalysed by dethiobiotin synthetase: CBP31_14300.
Biotin => Biotinyl-5'-AMP. ATP + Biotin <=> Diphosphate + Biotinyl-5'-AMP (R01074, EC 6.3.4.15). Catalysed by BirA family transcriptional regulator, biotin operon repressor / biotin---[acetyl-CoA-carboxylase] ligase: CBP31_06010.
Biotinyl-5'-AMP => Holo-[carboxylase]. Biotinyl-5'-AMP + Apo-[carboxylase] <=> AMP + Holo-[carboxylase] (R05145, EC 6.3.4.15). Catalysed by BirA family transcriptional regulator, biotin operon repressor / biotin---[acetyl-CoA-carboxylase] ligase: CBP31_06010.

The pathway described above: Biotin metabolism - Oceanisphaera profunda
KEGG pathway opf00780
Class: Metabolism > Metabolism of cofactors and vitamins

[Modules complete in this genome]
Biotin biosynthesis, pimeloyl-ACP/CoA => biotin (M00123)
